MapMan bin: RNA processing > organelle machinery > RNA modification > C-to-U RNA editing > PPR-type RNA editing factor activities > RNA editing factor (MEF35)
Species: Triticum turgidum
Database: MapMan bin assignment (PLAZA 5.0)
Identifier: 16.11.3.3.4.25
Parent bin: RNA processing > organelle machinery > RNA modification > C-to-U RNA editing > PPR-type RNA editing factor activities

Genes assigned to this bin (2):
- TRITD1Av1G165830
- TRITD1Bv1G151320
